A KEGG organism pathway
Organism: Treponema sp. OMZ 838 (Prokaryotes > Bacteria > Spirochaetota > Treponema)
The steps and any description are KEGG's general ones. This genome's genes are matched to them by orthology.

## Genes
JO41_03425: preprotein translocase subunit SecD [K03072]
JO41_03420: preprotein translocase subunit SecF [K03074]
JO41_01820: preprotein translocase subunit SecE [K03073]
JO41_02655: preprotein translocase subunit SecG [K03075]
JO41_04375: preprotein translocase subunit SecY [K03076]
JO41_03430: preprotein translocase subunit YajC [K03210]
JO41_03450: insertase [K03217]
secA (JO41_06845): preprotein translocase subunit SecA [K03070; EC 7.4.2.8]
JO41_12525: cell division protein FtsY [K03110]
JO41_03405: signal recognition particle [K03106; EC 3.6.5.4]

This pathway is Bacterial secretion system - Treponema sp. OMZ 838.
KEGG pathway trm03070
Class: Environmental Information Processing > Membrane transport

Gram-negative bacteria secrete a wide range of proteins whose functions include biogenesis of organelles, such as pilli and flagella, nutrient acquisition, virulence, and efflux of drugs and other toxins. Six distinct secretion systems have been shown to mediate protein export through the inner and outer membranes of Gram-negative bacteria. These pathways are highly conserved throughout the Gram-negative bacterial species. In Gram-positive bacteria, secreted proteins are commonly translocated across the single membrane by the Sec pathway or the two-arginine (Tat) pathway.
